Pyridoxal phosphate biosynthesis in Apilactobacillus kunkeei DSMZ 12361

Genome GCF_019575995.1 (Bacilli); 1 of 8 orthologous groups present.

- PdxB, 4-phosphoerythronate dehydrogenase (COG1052; EC 1.1.1.290): K2W83_RS00100 (WP_054449480.1, 329 aa), K2W83_RS04245 (WP_054450159.1, 332 aa)
Not found in this genome: dxs (COG1154), pdxA (COG1995), pdxJ (COG0854), pdxK (COG2240), pdxH (COG0259), SNZ1 (COG0214), SNZ2 (COG0311)
